Organism: Solanum tuberosum
Source: MapMan bin assignment (Mercator4 v7, UniTato)

Genes assigned to this bin (1):
- Soltu.DM.09G024090

MapMan bin: Phytohormone action > brassinosteroid > perception and signal transduction > receptor complex > kinase-regulatory protein *(MAKR1)
Identifier: 10.3.2.1.4
Parent bin: Phytohormone action > brassinosteroid > perception and signal transduction > receptor complex
